# RNA polymerase - Acidilutibacter cellobiosedens
KEGG pathway spoa03020
Organism: Acidilutibacter cellobiosedens (Prokaryotes > Bacteria > other Bacillota > Acidilutibacter)
Genes are placed on KEGG's reference pathway by orthology. The organism may not use every step.
Class: Genetic Information Processing > Transcription

Genes:
  EQM13_14445: DNA-directed RNA polymerase subunit beta [K03043; EC 2.7.7.6]
  rpoC (EQM13_14440): DNA-directed RNA polymerase subunit beta' [K03046; EC 2.7.7.6]
  EQM13_14265: DNA-directed RNA polymerase subunit alpha [K03040; EC 2.7.7.6]
  EQM13_08125: DNA-directed RNA polymerase subunit omega [K03060; EC 2.7.7.6]
